# Cellular respiration > tricarboxylic acid cycle > succinate dehydrogenase complex > components > membrane-anchor component SDH3

Organism: Elaeis guineensis
Source: MapMan bin assignment (PLAZA 5.0)

Genes assigned to this bin (2):
- p5.00_sc00038_p0112
- p5.00_sc00168_p0028

Identifier: 2.3.6.1.3
Parent bin: Cellular respiration > tricarboxylic acid cycle > succinate dehydrogenase complex > components
